# Cell cycle organisation > DNA replication > telomere replication > telomere integrity maintenance complex

Organism: Triticum aestivum
Source: MapMan bin assignment (PLAZA 5.0)

Cell cycle organisation > DNA replication > telomere replication > telomere integrity maintenance complex > component STN1 (8):
LOC123080677, LOC123072448, TraesCS3A03G1141600, LOC123072452, LOC123072447, LOC123063447, LOC123080670, LOC123063444

Cell cycle organisation > DNA replication > telomere replication > telomere integrity maintenance complex > component TEN1 (7):
- LOC123045056 (CST complex subunit TEN1)
- LOC123101101 (CST complex subunit TEN1)
- LOC123178666 (CST complex subunit TEN1)
- LOC123182928 (CST complex subunit TEN1)
- LOC123183351 (CST complex subunit TEN1)
- LOC123188713 (CST complex subunit TEN1)
- TraesCS2D03G0576400

Cell cycle organisation > DNA replication > telomere replication > telomere integrity maintenance complex > component CTC1 (3):
LOC123103631, LOC123111841, LOC123121408

Identifier: 13.2.5.2
Parent bin: Cell cycle organisation > DNA replication > telomere replication
Child terms with annotated genes: Cell cycle organisation > DNA replication > telomere replication > telomere integrity maintenance complex > component STN1 (8); Cell cycle organisation > DNA replication > telomere replication > telomere integrity maintenance complex > component TEN1 (7); Cell cycle organisation > DNA replication > telomere replication > telomere integrity maintenance complex > component CTC1 (3)
